Target: A6HII2
Organism: Rattus norvegicus (translated from human by orthology)
Identifier: A6HII2

Regulation collected from pathway and interaction resources:
- A0A0G2JSI8 regulates transcription of A6HII2 [HTRIdb; PMID 20610535]
- Foxp3 regulates transcription of A6HII2 [HTRIdb; PMID 20554955]